Folate biosynthesis in Rippkaea orientalis PCC 8801
Subsystem of KBase model GCF_000021805.1, a genome-scale metabolic model of Rippkaea orientalis PCC 8801. It holds 18 reactions and 17 genes.
The model file names no subsystems; reactions are grouped by the subsystem or pathway that their identifiers have in BiGG, VMH, KEGG or MetaCyc, so a group may be only a fragment of its pathway.

- NADH + H+ + Dihydrobiopterin ⇌ NAD + Tetrahydrobiopterin in the cytosol. 5,6,7,8-tetrahydrobiopterin:NAD+ oxidoreductase (EC 1.5.1.34, 1.6.99.7), encoded by PCC8801_RS00545.
- NADP + Tetrahydrobiopterin ⇌ NADPH + H+ + 6-Lactoyl-5,6,7,8-tetrahydropterin in the cytosol. Tetrahydrobiopterin:NADP+ oxidoreductase (EC 1.1.1.153), encoded by PCC8801_RS04470.
- NADP + 6-Lactoyl-5,6,7,8-tetrahydropterin ⇌ NADPH + H+ + 6-Pyruvoyltetrahydropterin in the cytosol. 6-Lactoyl-5,6,7,8-tetrahydropterin:NADP+ 2'-oxidoreductase (EC 1.1.1.153, 1.1.1.220), encoded by PCC8801_RS04470.
- 7,8-Dihydroneopterin 3'-triphosphate ⇌ Triphosphate + 6-Pyruvoyltetrahydropterin in the cytosol. 2-amino-4-hydroxy-6-(erythro-1,2,3-trihydroxypropyl) dihydropteridine triphosphate lyase (EC 4.2.3.12), encoded by PCC8801_RS11860.
- NADPH + H+ + Dihydrobiopterin ⇌ NADP + Tetrahydrobiopterin in the cytosol. 5,6,7,8-tetrahydrobiopterin:NADP+ oxidoreductase (EC 1.5.1.34), encoded by PCC8801_RS00545.
- L-Glutamine + Chorismate ⇌ L-Glutamate + ADC in the cytosol. chorismate:L-glutamine aminotransferase (EC 2.6.1.85), encoded by PCC8801_RS11075 or PCC8801_RS13975.
- ATP + L-Glutamate + Dihydropteroate → ADP + Phosphate + H+ + Dihydrofolate in the cytosol. 7,8-dihydropteroate:L-glutamate ligase (ADP-forming) (EC 6.3.2.12, 6.3.2.17), encoded by PCC8801_RS01025 and PCC8801_RS13685.
- ATP + L-Glutamate + Tetrahydrofolate → ADP + Phosphate + H+ + THF-L-glutamate in the cytosol. Tetrahydrofolate:L-glutamate gamma-ligase (ADP-forming) (EC 6.3.2.17), encoded by PCC8801_RS01025 and PCC8801_RS13685.
- ADC → Pyruvate + H+ + ABEE in the cytosol. 4-amino-4-deoxychorismate pyruvate-lyase (EC 4.1.3.38), encoded by PCC8801_RS21020.
- ABEE + 2-Amino-4-hydroxy-6-hydroxymethyl-7-8-dihydropteridinediphosphate → PPi + H+ + Dihydropteroate in the cytosol. 2-amino-4-hydroxy-6-hydroxymethyl-7,8-dihydropteridine-diphosphate:4-aminobenzoate 2-amino-4-hydroxydihydropteridine-6-methenyltransferase (EC 2.5.1.15), encoded by PCC8801_RS11460.
- ABEE + 6-hydroxymethyl dihydropterin ⇌ H2O + Dihydropteroate in the cytosol. 2-amino-4-hydroxy-6-hydroxymethyl-7,8-dihydropteridine:4-aminobenzoate 2-amino-4-hydroxydihydropteridine-6-methenyltransferase (EC 2.5.1.15), encoded by PCC8801_RS11460.
- H2O + GTP → Formamidopyrimidine nucleoside triphosphate in the cytosol. GTP 8,9-hydrolase (EC 3.5.4.16), encoded by PCC8801_RS04235 and PCC8801_RS04475.
- H2O + Formamidopyrimidine nucleoside triphosphate ⇌ Formate + H+ + 2,5-Diaminopyrimidine nucleoside triphosphate in the cytosol. formamidopyrimidine nucleoside triphosphate amidohydrolase (EC 3.5.4.16), encoded by PCC8801_RS04235 and PCC8801_RS04475.
- 2,5-Diaminopyrimidine nucleoside triphosphate ⇌ 2,5-Diamino-6-(5'-triphosphoryl-3',4'-trihydroxy-2'-oxopentyl)- amino-4-oxopyrimidine in the cytosol. 2,5-Diaminopyrimidine nucleoside triphosphate mutase (EC 3.5.4.16), encoded by PCC8801_RS04235 and PCC8801_RS04475.
- 2,5-Diamino-6-(5'-triphosphoryl-3',4'-trihydroxy-2'-oxopentyl)- amino-4-oxopyrimidine → H2O + 7,8-Dihydroneopterin 3'-triphosphate in the cytosol. 2-Amino-4-hydroxy-6-(erythro-1,2,3-trihydroxypropyl) dihydropteridine triphosphate hydrolase (EC 3.5.4.16), encoded by PCC8801_RS04235 and PCC8801_RS04475.
- 3 H2O + 7,8-Dihydroneopterin 3'-triphosphate → 3 Phosphate + 3 H+ + Dihydroneopterin in the cytosol. 2-Amino-4-hydroxy-6-(erythro-1,2,3-trihydroxypropyl) dihydropteridine triphosphate phosphohydrolase (alkaline optimum) (EC 3.1.3.1), encoded by PCC8801_RS17700 and PCC8801_RS09680 and PCC8801_RS08300.
- Dihydroneopterin ⇌ Glycolaldehyde + 6-hydroxymethyl dihydropterin in the cytosol. 2-amino-4-hydroxy-6-(D-erythro-1,2,3-trihydroxypropyl)-7,8-dihydropteridine glycolaldehyde-lyase (EC 4.1.2.25), encoded by PCC8801_RS02205.
- ATP + 6-hydroxymethyl dihydropterin ⇌ AMP + H+ + 2-Amino-4-hydroxy-6-hydroxymethyl-7-8-dihydropteridinediphosphate in the cytosol. ATP:2-amino-4-hydroxy-6-hydroxymethyl-7,8-dihydropteridine 6'-pyrophosphotransferase (EC 2.7.6.3), encoded by PCC8801_RS15485 and PCC8801_RS07005.

Genes: PCC8801_RS11460, PCC8801_RS02205, PCC8801_RS04235, PCC8801_RS04475, PCC8801_RS04470, PCC8801_RS15485, PCC8801_RS07005, PCC8801_RS11860, PCC8801_RS17700, PCC8801_RS09680, PCC8801_RS08300, PCC8801_RS00545, PCC8801_RS21020, PCC8801_RS11075, PCC8801_RS13975, PCC8801_RS01025, PCC8801_RS13685